Organism: Stieleria varia. Proteins placed by automatic annotation (unreviewed entries).

Member: UDP-glucose 4-epimerase (EC 5.1.3.2). Genes: galE (Pla52n_61210, A0A5C6A023)
  UDP-alpha-D-glucose = UDP-alpha-D-galactose [RHEA:22168]

Pathway: galactose metabolism (carbohydrate metabolism) in Stieleria varia.
